Pectin degradation in Theobroma cacao

Class: Glycan metabolism. Proteins placed by automatic annotation (unreviewed entries).

Sub-pathway: 2-dehydro-3-deoxy-D-gluconate from pectin
Step 1 of 5: pectinesterase (EC 3.1.1.11). Genes: PME (J7HYD0), TCM_000251 (A0A061DGR4), TCM_001430 (A0A061DIW1), TCM_002054 (A0A061DLD1), TCM_004695 (A0A061DQR9), TCM_004853 (A0A061DRJ0), TCM_004838 (A0A061DSC1), TCM_004928 (A0A061DSQ4), TCM_006868 (A0A061DZ50), TCM_004876 (A0A061DZB6), TCM_005543 (A0A061E1Y5), TCM_010982 (A0A061E7R5), TCM_018652 (A0A061EFV4), TCM_020334 (A0A061ELR2), TCM_021377 (A0A061EPH4), TCM_021251 (A0A061EQE7), TCM_021494 (A0A061ERA6), TCM_022342 (A0A061EUC7), TCM_026775 (A0A061F313), TCM_026685 (A0A061F3C2), TCM_026687 (A0A061F3R0), TCM_026776 (A0A061F3T6), TCM_026688 (A0A061FAN4), TCM_034066 (A0A061FBT7), TCM_030670 (A0A061FC61), TCM_045262 (A0A061FYJ8), TCM_014803 (A0A061FYY8), TCM_014943 (A0A061FZE1), TCM_015407 (A0A061G110), TCM_015970 (A0A061G567), TCM_014942 (A0A061G787), TCM_029250 (A0A061GCS9), TCM_029251 (A0A061GDB0), TCM_030171 (A0A061GFG7), TCM_037445 (A0A061GJT0), TCM_037441 (A0A061GKR2), TCM_037446 (A0A061GKR5), TCM_037443 (A0A061GL47), TCM_037448 (A0A061GL51), TCM_037769 (A0A061GL86), TCM_037444 (A0A061GSM8)
  [(1->4)-alpha-D-galacturonosyl methyl ester](n) + n H2O = [(1->4)-alpha-D-galacturonosyl](n) + n methanol + n H(+) [RHEA:22380]

Not placed at a step:
Other members. Genes: TCM_003029 (A0A061DPI2), TCM_005542 (A0A061DV51), TCM_011798 (A0A061EAM6), TCM_017037 (A0A061ECH0), TCM_010673 (A0A061EER7), TCM_018379 (A0A061EM34), TCM_020399 (A0A061ESV6), TCM_022294 (A0A061ETH0), TCM_026695 (A0A061F4E4), TCM_030644 (A0A061F4R9), TCM_042986 (A0A061FMT0), TCM_043329 (A0A061FND9), TCM_044606 (A0A061FQ84), TCM_013841 (A0A061FW53), TCM_014530 (A0A061FYI7), TCM_015316 (A0A061G1Y9), TCM_015317 (A0A061G8N4), TCM_030271 (A0A061GNS7), TCM_037467 (A0A061GSV3), TCM_041058 (A0A061GZH7)
